A KEGG organism pathway
Organism: Mycteria americana (wood stork) (Eukaryotes > Animals > Birds > other Neoaves)
Genes are placed on KEGG's reference pathway by orthology. The organism may not use every step.
Only part of this genome's gene assignments is listed here.

## Reaction sequence 1 (genes listed for only part of it)
(1) (Gal)2 (GlcA)1 (Xyl)1 (Ser)1 => (Gal)2 (GlcA)1 (GlcNAc)1 (Xyl)1 (Ser)1. UDP-N-acetyl-D-glucosamine + G00157 <=> UDP + G00162 (R05930, EC 2.4.1.223). Catalysed by alpha-1,4-N-acetylglucosaminyltransferase EXTL2: EXTL2 (142412661).
(2) (Gal)2 (GlcA)1 (GlcNAc)1 (Xyl)1 (Ser)1 => (Gal)2 (GlcA)2 (GlcNAc)1 (Xyl)1 (Ser)1. UDP-D-glucuronate + G00162 <=> UDP + G00163 (R05935, EC 2.4.1.225). Catalysed by glucuronyl/N-acetylglucosaminyl transferase EXT1: EXT1 (142406363), EXTL1 (142419288); glucuronyl/N-acetylglucosaminyl transferase EXT2: EXT2 (142410285).
(3) (Gal)2 (GlcA)2 (GlcNAc)1 (Xyl)1 (Ser)1 => (Gal)2 (GlcA)2 (GlcNAc)2 (Xyl)1 (Ser)1. Reaction R05936.

## Reaction sequence 2 (genes listed for only part of it)
(1) [Protein]-L-serine => (Xyl)1 (Ser)1. UDP-D-xylose + [Protein]-L-serine <=> UDP + G00154 (R05925, EC 2.4.2.26). Catalysed by protein xylosyltransferase: XYLT1 (142416251), XYLT2 (142417679).
(2) (Xyl)1 (Ser)1 => (Gal)1 (Xyl)1 (Ser)1. UDP-D-galactose + G00154 <=> UDP + G00155 (R05926, EC 2.4.1.133). Catalysed by xylosylprotein 4-beta-galactosyltransferase: B4GALT7 (142413609).
(3) (Gal)1 (Xyl)1 (Ser)1 => (Gal)2 (Xyl)1 (Ser)1. Reaction R05927.
(4) (Gal)2 (Xyl)1 (Ser)1 => (Gal)2 (GlcA)1 (Xyl)1 (Ser)1. UDP-D-glucuronate + G00156 <=> UDP + G00157 (R05928, EC 2.4.1.135). Catalysed by galactosylgalactosylxylosylprotein 3-beta-glucuronosyltransferase 3: B3GAT3 (142421475).

## Further reactions
G00164 + UDP-D-glucuronate <=> G00165 + UDP (R10138, EC 2.4.1.225). Catalysed by glucuronyl/N-acetylglucosaminyl transferase EXT1: EXT1, EXTL1; glucuronyl/N-acetylglucosaminyl transferase EXT2: EXT2.
G00165 + UDP-N-acetyl-D-glucosamine <=> G13062 + UDP (R10139, EC 2.4.1.224). Catalysed by glucuronyl/N-acetylglucosaminyl transferase EXT1: EXT1, EXTL1; glucuronyl/N-acetylglucosaminyl transferase EXT2: EXT2.

## Other genes on the map
GLCE (142411858): heparosan-N-sulfate-glucuronate 5-epimerase [K01793; EC 5.1.3.17]
NDST1 (142413368): heparan sulfate N-deacetylase/N-sulfotransferase NDST1 [K02576; EC 3.5.1.-, 2.8.2.8]
NDST2 (142411332): heparan sulfate N-deacetylase/N-sulfotransferase NDST2 [K02577; EC 3.5.1.-, 2.8.2.8]
142408757: heparan sulfate N-deacetylase/N-sulfotransferase NDST3 [K02578; EC 3.5.1.-, 2.8.2.8]
142409538: heparan sulfate N-deacetylase/N-sulfotransferase NDST4 [K02579; EC 3.5.1.-, 2.8.2.8]
HS3ST2 (142415986): [heparan sulfate]-glucosamine 3-sulfotransferase 2 [K07808; EC 2.8.2.29]
HS3ST3A1 (142417812): [heparan sulfate]-glucosamine 3-sulfotransferase 3 [K07809; EC 2.8.2.30]
142417973: [heparan sulfate]-glucosamine 3-sulfotransferase 3 [K07809; EC 2.8.2.30]
HS6ST2 (142414943): heparan sulfate 6-O-sulfotransferase HS6ST2 [K08102; EC 2.8.2.-]
HS6ST3 (142421731): heparan sulfate 6-O-sulfotransferase HS6ST3 [K08103; EC 2.8.2.-]
HS3ST5 (142407698): [heparan sulfate]-glucosamine 3-sulfotransferase 5 [K08104; EC 2.8.2.23]

Name of this pathway: Glycosaminoglycan biosynthesis - heparan sulfate / heparin - Mycteria americana (wood stork)
KEGG pathway mame00534
Class: Metabolism > Glycan biosynthesis and metabolism

## Modules complete in this genome
Glycosaminoglycan biosynthesis, heparan sulfate backbone (M00059)
